Selenocompound metabolism - Porifericola rhodea
KEGG pathway prho00450
Organism: Porifericola rhodea (Prokaryotes > Bacteria > Bacteroidota > Porifericola)
Derived from the reference map by orthology, which does not show that the pathway is active here.
Class: Metabolism > Metabolism of other amino acids

## Reactions
* L-Selenocysteine => L-Alanine + Hydrogen selenide. L-Selenocysteine + Reduced acceptor <=> Hydrogen selenide + L-Alanine + Acceptor (R03599, EC 4.4.1.16). Catalysed by cysteine desulfurase / selenocysteine lyase: PZB74_00330.
* Hydrogen selenide => Selenophosphoric acid. ATP + Hydrogen selenide + H2O <=> AMP + Selenophosphoric acid + Orthophosphate (R03595, EC 2.7.9.3). Catalysed by selenide, water dikinase: selD (PZB74_09255).
* L-Seryl-tRNA(Sec) + Selenophosphoric acid => L-Selenocysteinyl-tRNA(Sec). L-Seryl-tRNA(Sec) + Selenophosphoric acid <=> L-Selenocysteinyl-tRNA(Sec) + Orthophosphate (R08219, EC 2.9.1.1). Catalysed by L-seryl-tRNA(Ser) seleniumtransferase: PZB74_04815.
* Selenate => Adenylyl selenate. ATP + Selenate <=> Diphosphate + Adenylyl selenate (R04929, EC 2.7.7.4). Catalysed by sulfate adenylyltransferase subunit 1: cysN (PZB74_07245); sulfate adenylyltransferase subunit 2: cysD (PZB74_07240).
* L-Selenocystathionine => Selenohomocysteine. L-Selenocystathionine + H2O <=> Selenohomocysteine + Ammonia + Pyruvate (R04941, EC 4.4.1.13). Catalysed by cysteine-S-conjugate beta-lyase: PZB74_06005, PZB74_07915.
* Selenohomocysteine => L-Selenomethionine. Selenohomocysteine + 5-Methyltetrahydropteroyltri-L-glutamate <=> L-Selenomethionine + Tetrahydropteroyltri-L-glutamate (R09365, EC 2.1.1.14). Catalysed by 5-methyltetrahydropteroyltriglutamate--homocysteine methyltransferase: metE (PZB74_14480).
* L-Selenomethionine => Selenomethionyl-tRNA(Met). ATP + L-Selenomethionine + tRNA(Met) <=> AMP + Diphosphate + Selenomethionyl-tRNA(Met) (R04773, EC 6.1.1.10). Catalysed by methionyl-tRNA synthetase: metG (PZB74_20170).
* Selenite => Hydrogen selenide. Hydrogen selenide + 3 NADP+ + 3 H2O <=> Selenite + 3 NADPH + 5 H+ (R03596, EC 1.8.1.9). Catalysed by thioredoxin reductase (NADPH): PZB74_00965, trxB (PZB74_22435).
* Methylselenic acid => Methaneselenol. 2 NADPH + 2 H+ + Methylselenic acid <=> 2 NADP+ + 2 H2O + Methaneselenol (R09372, EC 1.8.1.9). Catalysed by thioredoxin reductase (NADPH): PZB74_00965, trxB.
